Organism: Eragrostis curvula
Source: MapMan bin assignment (PLAZA 5.0)

Genes assigned to this bin (2):
- EJB05_34912
- EJB05_34922

MapMan bin: Secondary metabolism > phenolics > p-coumaroyl-CoA biosynthesis > cinnamate 4-hydroxylase (C4H)
Identifier: 9.2.1.2
Parent bin: Secondary metabolism > phenolics > p-coumaroyl-CoA biosynthesis
